Pathway: Phenylalanine metabolism - Roseateles sp. DAIF2
KEGG pathway kia00360
Organism: Roseateles sp. DAIF2 (Prokaryotes > Bacteria > Betaproteobacteria > Roseateles)
Genes are placed on KEGG's reference pathway by orthology. The organism may not use every step.
Class: Metabolism > Amino acid metabolism

Phenylacetate degradation, phenylaxetate => acetyl-CoA/succinyl-CoA (module M00878, partly present):
1) Phenylacetic acid => Phenylacetyl-CoA. ATP + Phenylacetic acid + CoA <=> AMP + Diphosphate + Phenylacetyl-CoA (R02539, EC 6.2.1.30). Catalysed by phenylacetate-CoA ligase: paaF (G8A07_18680).
2) Phenylacetyl-CoA => 2-(1,2-Epoxy-1,2-dihydrophenyl)acetyl-CoA. Phenylacetyl-CoA + Oxygen + NADPH + H+ <=> 2-(1,2-Epoxy-1,2-dihydrophenyl)acetyl-CoA + H2O + NADP+ (R09838, EC 1.14.13.149). Catalysed by ring-1,2-phenylacetyl-CoA epoxidase subunit PaaA: paaA (G8A07_18675); ring-1,2-phenylacetyl-CoA epoxidase subunit PaaB: paaB (G8A07_18670); ring-1,2-phenylacetyl-CoA epoxidase subunit PaaC: paaC (G8A07_18665); ring-1,2-phenylacetyl-CoA epoxidase subunit PaaD: paaJ (G8A07_18660); ring-1,2-phenylacetyl-CoA epoxidase subunit PaaE: paaK (G8A07_18655).
3) 2-(1,2-Epoxy-1,2-dihydrophenyl)acetyl-CoA <=> 2-Oxepin-2(3H)-ylideneacetyl-CoA (R09837, EC 5.3.3.18). Catalysed by 2-(1,2-epoxy-1,2-dihydrophenyl)acetyl-CoA isomerase: G8A07_18690.
4) 2-Oxepin-2(3H)-ylideneacetyl-CoA => 3-Oxo-5,6-dehydrosuberyl-CoA semialdehyde. 2-Oxepin-2(3H)-ylideneacetyl-CoA + H2O <=> 3-Oxo-5,6-dehydrosuberyl-CoA semialdehyde (R09836, EC 3.3.2.12). Catalysed by oxepin-CoA hydrolase / 3-oxo-5,6-dehydrosuberyl-CoA semialdehyde dehydrogenase: paaZ (G8A07_18640).
5) 3-Oxo-5,6-dehydrosuberyl-CoA semialdehyde => 3-Oxo-5,6-dehydrosuberyl-CoA. 3-Oxo-5,6-dehydrosuberyl-CoA semialdehyde + NADP+ + H2O <=> 3-Oxo-5,6-dehydrosuberyl-CoA + NADPH + H+ (R09820, EC 1.2.1.91). Catalysed by oxepin-CoA hydrolase / 3-oxo-5,6-dehydrosuberyl-CoA semialdehyde dehydrogenase: paaZ.
6) 3-Oxo-5,6-dehydrosuberyl-CoA => 5-Carboxy-2-pentenoyl-CoA. 3-Oxo-5,6-dehydrosuberyl-CoA + CoA <=> 5-Carboxy-2-pentenoyl-CoA + Acetyl-CoA (R09839, EC 2.3.1.223). Catalysed by 2-(1,2-epoxy-1,2-dihydrophenyl)acetyl-CoA isomerase: G8A07_18690.
7) 5-Carboxy-2-pentenoyl-CoA => (3S)-3-Hydroxyadipyl-CoA. 5-Carboxy-2-pentenoyl-CoA + H2O <=> (3S)-3-Hydroxyadipyl-CoA (R06942, EC 4.2.1.17). Catalysed by enoyl-CoA hydratase: G8A07_07025.
8) (3S)-3-Hydroxyadipyl-CoA => 3-Oxoadipyl-CoA. (3S)-3-Hydroxyadipyl-CoA + NAD+ <=> 3-Oxoadipyl-CoA + NADH + H+ (R06941, EC 1.1.1.157). Catalysed by 3-hydroxybutyryl-CoA dehydrogenase: G8A07_25005.
9) 3-Oxoadipyl-CoA => Succinyl-CoA. Reaction R00829. No gene is listed for this step.

Further reactions:
* trans-3-Hydroxycinnamate => trans-2,3-Dihydroxycinnamate. trans-3-Hydroxycinnamate + Oxygen + NADH + H+ <=> trans-2,3-Dihydroxycinnamate + H2O + NAD+ (R06787, EC 1.14.13.127). Catalysed by 3-(3-hydroxy-phenyl)propionate hydroxylase: G8A07_08170.
* 3-(3-Hydroxyphenyl)propanoic acid => 3-(2,3-Dihydroxyphenyl)propanoate. 3-(3-Hydroxyphenyl)propanoic acid + Oxygen + NADH + H+ <=> 3-(2,3-Dihydroxyphenyl)propanoate + H2O + NAD+ (R06786, EC 1.14.13.127). Catalysed by 3-(3-hydroxy-phenyl)propionate hydroxylase: G8A07_08170.
* Phenylacetyl-CoA => Phenylacetic acid. Phenylacetyl-CoA + H2O <=> Phenylacetic acid + CoA (R09840, EC 3.1.2.-). Catalysed by acyl-CoA thioesterase: paaI (G8A07_18685).
* Phenylpyruvate <=> L-Phenylalanine. L-Phenylalanine + 2-Oxoglutarate <=> Phenylpyruvate + L-Glutamate (R00694, EC 2.6.1.57, 2.6.1.9). Catalysed by histidinol-phosphate aminotransferase: G8A07_22660, G8A07_22745; aromatic-amino-acid transaminase: G8A07_01785, G8A07_16135.
* D-Phenylalanine => Phenylpyruvate. D-Phenylalanine + H2O + Quinone <=> Phenylpyruvate + Ammonia + Hydroquinone (R01374, EC 1.4.5.1). Catalysed by D-amino-acid dehydrogenase: G8A07_01410, G8A07_01790, G8A07_19545, G8A07_24575.
* Phenylpyruvate => 2-Hydroxyphenylacetate. Phenylpyruvate + Oxygen <=> 2-Hydroxyphenylacetate + CO2 (R01372, EC 1.13.11.27). Catalysed by 4-hydroxyphenylpyruvate dioxygenase: hppD (G8A07_24620).
* D-Phenylalanine <=> Phenylpyruvate. D-Phenylalanine + 2-Oxoglutarate <=> Phenylpyruvate + D-Glutamate (R01582, EC 2.6.1.21). Catalysed by D-alanine transaminase: G8A07_24810.
* 2-Phenylacetamide => Phenylacetic acid. 2-Phenylacetamide + H2O <=> Phenylacetic acid + Ammonia (R02540, EC 3.5.1.4). Catalysed by amidase: G8A07_11420.
* L-Phenylalanine => N-Acetyl-L-phenylalanine. Acetyl-CoA + L-Phenylalanine <=> CoA + N-Acetyl-L-phenylalanine (R00693, EC 2.3.1.53). Catalysed by L-phenylalanine/L-methionine N-acetyltransferase: G8A07_09060.
* L-Phenylalanine => 2-Phenylacetamide. L-Phenylalanine + Oxygen <=> 2-Phenylacetamide + CO2 (R00698, EC 1.11.1.21). Catalysed by catalase-peroxidase: katG (G8A07_01090).
